# beta-Alanine metabolism - Pseudoblastomonas flavescens
KEGG pathway aflv00410
Organism: Pseudoblastomonas flavescens (Prokaryotes > Bacteria > Alphaproteobacteria > Pseudoblastomonas)
Genes are placed on KEGG's reference pathway by orthology. The organism may not use every step.
Class: Metabolism > Metabolism of other amino acids

## Reactions
Propenoyl-CoA <=> 3-Hydroxypropionyl-CoA. 3-Hydroxypropionyl-CoA <=> Propenoyl-CoA + H2O (R03045, EC 4.2.1.17). Catalysed by enoyl-CoA hydratase: QQW98_09370.
3-Oxopropanoate => Acetyl-CoA. 3-Oxopropanoate + CoA + NAD+ <=> Acetyl-CoA + CO2 + NADH + H+ (R00705, EC 1.2.1.18, 1.2.1.27). Catalysed by malonate-semialdehyde dehydrogenase (acetylating) / methylmalonate-semialdehyde dehydrogenase: QQW98_09340.
3-Oxopropanoate => Acetyl-CoA. 3-Oxopropanoate + CoA + NADP+ <=> Acetyl-CoA + CO2 + NADPH + H+ (R00706, EC 1.2.1.18). Catalysed by malonate-semialdehyde dehydrogenase (acetylating) / methylmalonate-semialdehyde dehydrogenase: QQW98_09340.
beta-Alanine => Pantothenate. ATP + (R)-Pantoate + beta-Alanine <=> AMP + Diphosphate + Pantothenate (R02473, EC 6.3.2.1). Catalysed by pantoate--beta-alanine ligase: panC (QQW98_04505).
